DNA replication - Salimicrobium sp. PL1-032A
KEGG pathway sapl03030
Organism: Salimicrobium sp. PL1-032A (Prokaryotes > Bacteria > Bacilli > Salimicrobium)
Projected from a reference pathway through KEGG orthologs, so not all of it need apply to this organism.
Only part of this genome's gene assignments is listed here.
Class: Genetic Information Processing > Replication and repair

Genes
- ligA (U0355_12420): DNA ligase (NAD+) [K01972; EC 6.5.1.2]
- dnaB (U0355_01060): replicative DNA helicase [K02314; EC 5.6.2.3]
- dnaG (U0355_06315): DNA primase [K02316; EC 2.7.7.101]
- dnaE (U0355_05420): DNA polymerase III subunit alpha [K02337; EC 2.7.7.7]
- dnaN (U0355_00880): DNA polymerase III subunit beta [K02338; EC 2.7.7.7]
- holA (U0355_06185): DNA polymerase III subunit delta [K02340; EC 2.7.7.7]
- holB (U0355_00695): DNA polymerase III subunit delta' [K02341; EC 2.7.7.7]
- dnaX (U0355_00745): DNA polymerase III subunit gamma/tau [K02343; EC 2.7.7.7]
- ssb (U0355_01005): single-strand DNA-binding protein [K03111]
